Saccharomyces cerevisiae HN1
============================

Carbohydrate-active enzymes of this genome, by CAZy family (locus or protein name [GenBank protein]).
Taxonomy ID: 4932
Lineage: cellular organisms; Eukaryota; Opisthokonta; Fungi; Dikarya; Ascomycota; saccharomyceta; Saccharomycotina; Saccharomycetes; Saccharomycetales; Saccharomycetaceae; Saccharomyces
Glycoside Hydrolases (GH) in 58 proteins; GlycosylTransferases (GT) in 67 proteins; Carbohydrate Esterases (CE) in 2 proteins; Auxiliary Activitys (AA) in 7 proteins; Carbohydrate-Binding Modules (CBM) in 15 proteins

GH5 (5): PACBIOSEQ_LOCUS5593 [CAD6646101.1]; PACBIOSEQ_LOCUS4135 [CAD6637094.1]; PACBIOSEQ_LOCUS1661 [CAD6620293.1]; PACBIOSEQ_LOCUS1189 [CAD6611642.1]; PACBIOSEQ_LOCUS281 [CAD6598507.1]
GH13 (8): PACBIOSEQ_LOCUS5234 [CAD6644291.1]; PACBIOSEQ_LOCUS2702 [CAD6626409.1]; PACBIOSEQ_LOCUS517 [CAD6601022.1]; PACBIOSEQ_LOCUS2707 [CAD6626434.1]; PACBIOSEQ_LOCUS2715 [CAD6626471.1]; PACBIOSEQ_LOCUS1476 [CAD6619065.1]; PACBIOSEQ_LOCUS2006 [CAD6623094.1]; PACBIOSEQ_LOCUS3021 [CAD6630928.1]
GH13+GH133 (1): PACBIOSEQ_LOCUS6270 [CAD6650148.1]
GH15 (1): PACBIOSEQ_LOCUS1546 [CAD6619529.1]
GH16 (3): PACBIOSEQ_LOCUS6242 [CAD6650071.1]; PACBIOSEQ_LOCUS2604 [CAD6626004.1]; PACBIOSEQ_LOCUS2551 [CAD6625820.1]
GH17 (4): PACBIOSEQ_LOCUS4779 [CAD6640182.1]; PACBIOSEQ_LOCUS2697 [CAD6626383.1]; PACBIOSEQ_LOCUS2374 [CAD6625053.1]; PACBIOSEQ_LOCUS2694 [CAD6626370.1]
GH18 (1): PACBIOSEQ_LOCUS1303 [CAD6612746.1]
GH18+CBM19 (1): PACBIOSEQ_LOCUS4122 [CAD6637054.1]
GH28 (1): PACBIOSEQ_LOCUS3401 [CAD6631888.1]
GH31 (1): PACBIOSEQ_LOCUS449 [CAD6600286.1]
GH32 (1): PACBIOSEQ_LOCUS1483 [CAD6619115.1]
GH37 (2): PACBIOSEQ_LOCUS223 [CAD6597960.1]; PACBIOSEQ_LOCUS934 [CAD6609045.1]
GH38 (1): PACBIOSEQ_LOCUS2244 [CAD6624441.1]
GH47 (3): PACBIOSEQ_LOCUS3379 [CAD6631821.1]; PACBIOSEQ_LOCUS3896 [CAD6636373.1]; PACBIOSEQ_LOCUS2996 [CAD6629521.1]
GH63 (1): PACBIOSEQ_LOCUS2375 [CAD6625058.1]
GH65 (1): PACBIOSEQ_LOCUS6111 [CAD6649674.1]
GH72 (3): PACBIOSEQ_LOCUS4679 [CAD6640000.1]; PACBIOSEQ_LOCUS5364 [CAD6644862.1]; PACBIOSEQ_LOCUS5256 [CAD6644385.1]
GH72+CBM43 (2): PACBIOSEQ_LOCUS4781 [CAD6640186.1]; PACBIOSEQ_LOCUS4184 [CAD6637208.1]
GH76 (2): PACBIOSEQ_LOCUS4703 [CAD6640048.1]; PACBIOSEQ_LOCUS3603 [CAD6633833.1]
GH81 (2): PACBIOSEQ_LOCUS5206 [CAD6643246.1]; PACBIOSEQ_LOCUS3984 [CAD6636660.1]
GH132 (5): PACBIOSEQ_LOCUS4711 [CAD6640060.1]; PACBIOSEQ_LOCUS5059 [CAD6642733.1]; PACBIOSEQ_LOCUS3702 [CAD6634007.1]; PACBIOSEQ_LOCUS1523 [CAD6619381.1]; PACBIOSEQ_LOCUS3117 [CAD6631179.1]
GHnc (5): PACBIOSEQ_LOCUS4660 [CAD6639962.1]; PACBIOSEQ_LOCUS985 [CAD6609541.1]; PACBIOSEQ_LOCUS540 [CAD6604206.1]; PACBIOSEQ_LOCUS1447 [CAD6614209.1]; PACBIOSEQ_LOCUS304 [CAD6598739.1]
GT1 (3): PACBIOSEQ_LOCUS4025 [CAD6636795.1]; PACBIOSEQ_LOCUS2352 (fragment) [CAD6624973.1]; PACBIOSEQ_LOCUS297 [CAD6598661.1]
GT2 (4): PACBIOSEQ_LOCUS6269 [CAD6650145.1]; PACBIOSEQ_LOCUS4943 [CAD6642229.1]; PACBIOSEQ_LOCUS5861 [CAD6648563.1]; PACBIOSEQ_LOCUS245 [CAD6598182.1]
GT3 (2): PACBIOSEQ_LOCUS2084 [CAD6623163.1]; PACBIOSEQ_LOCUS4092 [CAD6636976.1]
GT4 (3): PACBIOSEQ_LOCUS5076 [CAD6642796.1]; PACBIOSEQ_LOCUS5914 [CAD6648801.1]; PACBIOSEQ_LOCUS2334 [CAD6624897.1]
GT8 (3): PACBIOSEQ_LOCUS5718 [CAD6646780.1]; PACBIOSEQ_LOCUS3096 [CAD6631124.1]; PACBIOSEQ_LOCUS3717 [CAD6634037.1]
GT15 (9): PACBIOSEQ_LOCUS6032 [CAD6649345.1]; PACBIOSEQ_LOCUS5101 [CAD6642862.1]; PACBIOSEQ_LOCUS5503 [CAD6645572.1]; PACBIOSEQ_LOCUS3094 [CAD6631118.1]; PACBIOSEQ_LOCUS429 [CAD6600093.1]; PACBIOSEQ_LOCUS421 [CAD6600003.1]; PACBIOSEQ_LOCUS1409 [CAD6613853.1]; PACBIOSEQ_LOCUS3720 [CAD6634043.1]; PACBIOSEQ_LOCUS1564 [CAD6619630.1]
GT20 (4): PACBIOSEQ_LOCUS4729 [CAD6640090.1]; PACBIOSEQ_LOCUS1005 [CAD6609735.1]; PACBIOSEQ_LOCUS351 [CAD6599222.1]; PACBIOSEQ_LOCUS4338 [CAD6639636.1]
GT22 (4): PACBIOSEQ_LOCUS5166 [CAD6643085.1]; PACBIOSEQ_LOCUS5550 [CAD6645865.1]; PACBIOSEQ_LOCUS4919 [CAD6642103.1]; PACBIOSEQ_LOCUS2256 [CAD6624497.1]
GT24 (1): PACBIOSEQ_LOCUS5731 [CAD6646857.1]
GT32 (4): PACBIOSEQ_LOCUS6028 [CAD6649326.1]; PACBIOSEQ_LOCUS3324 [CAD6631641.1]; PACBIOSEQ_LOCUS384 [CAD6599581.1]; PACBIOSEQ_LOCUS2364 [CAD6625008.1]
GT33 (1): PACBIOSEQ_LOCUS337 [CAD6599071.1]
GT34 (2): PACBIOSEQ_LOCUS3053 [CAD6631003.1]; PACBIOSEQ_LOCUS1172 [CAD6611463.1]
GT35 (1): PACBIOSEQ_LOCUS6244 [CAD6650074.1]
GT39 (7): PACBIOSEQ_LOCUS5719 [CAD6646784.1]; PACBIOSEQ_LOCUS3392 [CAD6631860.1]; PACBIOSEQ_LOCUS1238 [CAD6612095.1]; PACBIOSEQ_LOCUS2617 [CAD6626040.1]; PACBIOSEQ_LOCUS844 [CAD6608139.1]; PACBIOSEQ_LOCUS843 [CAD6608128.1]; PACBIOSEQ_LOCUS46 [CAD6594928.1]
GT48 (3): PACBIOSEQ_LOCUS4780 [CAD6640184.1]; PACBIOSEQ_LOCUS4182 [CAD6637202.1]; PACBIOSEQ_LOCUS2433 [CAD6625316.1]
GT50 (1): PACBIOSEQ_LOCUS3254 [CAD6631428.1]
GT57 (2): PACBIOSEQ_LOCUS5470 [CAD6645398.1]; PACBIOSEQ_LOCUS5400 [CAD6645036.1]
GT58 (1): PACBIOSEQ_LOCUS140 [CAD6597124.1]
GT59 (1): PACBIOSEQ_LOCUS2645 [CAD6626145.1]
GT62 (3): PACBIOSEQ_LOCUS6035 [CAD6649361.1]; PACBIOSEQ_LOCUS4321 [CAD6639620.1]; PACBIOSEQ_LOCUS1737 [CAD6621373.1]
GT66 (1): PACBIOSEQ_LOCUS2379 [CAD6625078.1]
GT71 (6): PACBIOSEQ_LOCUS5199 [CAD6643212.1]; PACBIOSEQ_LOCUS3050 [CAD6630994.1]; PACBIOSEQ_LOCUS1781 [CAD6621477.1]; PACBIOSEQ_LOCUS2142 [CAD6623972.1]; PACBIOSEQ_LOCUS1637 [CAD6620128.1]; PACBIOSEQ_LOCUS237 [CAD6598094.1]
GT76 (1): PACBIOSEQ_LOCUS226 [CAD6597993.1]
CE4 (2): PACBIOSEQ_LOCUS4147 [CAD6637119.1]; PACBIOSEQ_LOCUS4145 [CAD6637113.1]
AA1 (3): PACBIOSEQ_LOCUS4508 [CAD6639784.1]; PACBIOSEQ_LOCUS2022 [CAD6623110.1]; PACBIOSEQ_LOCUS1432 [CAD6614074.1]
AA2 (1): cytochrome-c peroxidase (PACBIOSEQ_LOCUS3726) [CAD6634053.1]
AA6 (3): PACBIOSEQ_LOCUS961 [CAD6609334.1]; PACBIOSEQ_LOCUS276 [CAD6598462.1]; PACBIOSEQ_LOCUS589 [CAD6604556.1]
CBM18+GH16 (2): PACBIOSEQ_LOCUS4046 [CAD6636858.1]; PACBIOSEQ_LOCUS1735 [CAD6621368.1]
CBM21 (4): PACBIOSEQ_LOCUS5580 [CAD6646029.1]; PACBIOSEQ_LOCUS4111 [CAD6637021.1]; PACBIOSEQ_LOCUS1843 [CAD6621689.1]; PACBIOSEQ_LOCUS1597 [CAD6619877.1]
CBM48 (5): PACBIOSEQ_LOCUS5901 [CAD6648756.1]; PACBIOSEQ_LOCUS4959 [CAD6642310.1]; PACBIOSEQ_LOCUS2932 [CAD6629218.1]; PACBIOSEQ_LOCUS2189 [CAD6624200.1]; PACBIOSEQ_LOCUS1814 [CAD6621575.1]
CBM48+GH13 (1): PACBIOSEQ_LOCUS1768 [CAD6621451.1]